MapMan bin: Cell cycle organisation > organelle division > plastid division > FtsZ ring placement > assembly regulator (ARC6)
Species: Prasinoderma coloniale
Database: MapMan bin assignment (PLAZA 5.0)
Identifier: 13.6.1.2.5
Parent bin: Cell cycle organisation > organelle division > plastid division > FtsZ ring placement

Genes assigned to this bin (1):
- PRCOL_00000058
